A KEGG organism pathway
Organism: Tardiphaga sp. 709 (Prokaryotes > Bacteria > Alphaproteobacteria > Tardiphaga)
Genes are placed on KEGG's reference pathway by orthology. The organism may not use every step.
Only part of this genome's gene assignments is listed here.

Reaction sequence 1 (genes listed for only part of it)
Step 1: Acetyl-CoA + Oxaloacetate <=> Citrate. Citrate + CoA <=> Acetyl-CoA + H2O + Oxaloacetate (R00351, EC 2.3.3.1). Catalysed by citrate synthase: gltA (RSO67_00360).
Step 2: Citrate <=> cis-Aconitate. Citrate <=> cis-Aconitate + H2O (R01325, EC 4.2.1.3). Catalysed by aconitate hydratase A / 2-methylisocitrate dehydratase: acnA (RSO67_17175).
Step 3: cis-Aconitate <=> Isocitrate. Isocitrate <=> cis-Aconitate + H2O (R01900, EC 4.2.1.3). Catalysed by aconitate hydratase A / 2-methylisocitrate dehydratase: acnA.
Step 4: Isocitrate => Glyoxylate. Reaction R00479.
Step 5: Acetyl-CoA + Glyoxylate <=> (S)-Malate. (S)-Malate + CoA <=> Acetyl-CoA + H2O + Glyoxylate (R00472, EC 2.3.3.9). Catalysed by malate synthase: RSO67_09595.
Step 6: (S)-Malate <=> Oxaloacetate. (S)-Malate + NAD+ <=> Oxaloacetate + NADH + H+ (R00342, EC 1.1.1.37). Catalysed by malate dehydrogenase: mdh (RSO67_17225).

Reaction sequence 2 (genes listed for only part of it)
Step 1: Propanoyl-CoA => (S)-Methylmalonyl-CoA. Reaction R01859.
Step 2: (S)-Methylmalonyl-CoA => (R)-Methylmalonyl-CoA. (R)-Methylmalonyl-CoA <=> (S)-Methylmalonyl-CoA (R02765, EC 5.1.99.1). Catalysed by methylmalonyl-CoA/ethylmalonyl-CoA epimerase: mce (RSO67_00250).
Step 3: (R)-Methylmalonyl-CoA <=> Succinyl-CoA (R00833, EC 5.4.99.2). Catalysed by methylmalonyl-CoA mutase: scpA (RSO67_28180).

Further reactions
* Acetyl-CoA => Acetoacetyl-CoA. 2 Acetyl-CoA <=> CoA + Acetoacetyl-CoA (R00238, EC 2.3.1.9). Catalysed by acetyl-CoA C-acetyltransferase: RSO67_20560, RSO67_29530.
* (2S)-Ethylmalonyl-CoA <=> (2R)-Ethylmalonyl-CoA (R09979, EC 5.1.99.1). Catalysed by methylmalonyl-CoA/ethylmalonyl-CoA epimerase: mce.
* Glycolate + Oxygen <=> Glyoxylate + Hydrogen peroxide (R00475, EC 1.1.3.15). Catalysed by glycolate dehydrogenase iron-sulfur subunit: glcF (RSO67_23310).
* Glyoxylate + L-Glutamate => 2-Oxoglutarate + Glycine. Glycine + 2-Oxoglutarate <=> Glyoxylate + L-Glutamate (R00372, EC 2.6.1.44). Catalysed by alanine-glyoxylate transaminase / serine-glyoxylate transaminase / serine-pyruvate transaminase: RSO67_19530.
* Glyoxylate => Glycine. L-Alanine + Glyoxylate <=> Pyruvate + Glycine (R00369, EC 2.6.1.44). Catalysed by alanine-glyoxylate transaminase / serine-glyoxylate transaminase / serine-pyruvate transaminase: RSO67_19530.
* Glycine => L-Serine. 5,10-Methylenetetrahydrofolate + Glycine + H2O <=> Tetrahydrofolate + L-Serine (R00945, EC 2.1.2.1). Catalysed by glycine hydroxymethyltransferase: glyA (RSO67_04760), glyA (RSO67_19030).
* L-Serine + Glyoxylate <=> Hydroxypyruvate + Glycine (R00588, EC 2.6.1.45). Catalysed by alanine-glyoxylate transaminase / serine-glyoxylate transaminase / serine-pyruvate transaminase: RSO67_19530.
* Glycine => Ammonia. Glycine + Tetrahydrofolate + NAD+ <=> 5,10-Methylenetetrahydrofolate + Ammonia + CO2 + NADH + H+ (R01221, EC 1.4.1.27). Catalysed by glycine cleavage system P protein (glycine dehydrogenase): gcvP (RSO67_07380); dihydrolipoyl dehydrogenase: lpdA (RSO67_00615), lpdA (RSO67_17275); glycine cleavage system T protein (aminomethyltransferase): gcvT (RSO67_07370); glycine cleavage system H protein: gcvH (RSO67_07375).
* Formate <=> CO2. Formate + NAD+ <=> H+ + CO2 + NADH (R00519, EC 1.17.1.9). Catalysed by formate dehydrogenase major subunit: fdhF (RSO67_15505); formate dehydrogenase iron-sulfur subunit: RSO67_15510.
* Oxalyl-CoA => Formyl-CoA. Oxalyl-CoA <=> Formyl-CoA + CO2 (R01908, EC 4.1.1.8). Catalysed by oxalyl-CoA decarboxylase: oxc (RSO67_28625).
* Formyl-CoA => Oxalyl-CoA + Formate. Formyl-CoA + Oxalate <=> Formate + Oxalyl-CoA (R07290, EC 2.8.3.16). Catalysed by formyl-CoA transferase: frc (RSO67_28620).
* Glycolate => Glyoxylate. Glycolate + Acceptor <=> Glyoxylate + Reduced acceptor (R00476, EC 1.1.99.14). Catalysed by glycolate dehydrogenase iron-sulfur subunit: glcF.
* Acetate => Acetyl-CoA. ATP + Acetate + CoA <=> AMP + Diphosphate + Acetyl-CoA (R00235, EC 6.2.1.1). Catalysed by acetyl-CoA synthetase: acs (RSO67_17475).
* 4-Hydroxy-2-oxoglutarate <=> Pyruvate + Glyoxylate (R00470, EC 4.1.3.42). Catalysed by 2-dehydro-3-deoxyphosphogluconate aldolase / (4S)-4-hydroxy-2-oxoglutarate aldolase: eda (RSO67_29200).
* N-Formylderivatives => Formate. 10-Formyltetrahydrofolate + H2O <=> Formate + Tetrahydrofolate (R00944, EC 3.5.1.10). Catalysed by formyltetrahydrofolate deformylase: purU (RSO67_19040), purU (RSO67_27665).

Name of this pathway: Glyoxylate and dicarboxylate metabolism - Tardiphaga sp. 709
KEGG pathway tard00630
Class: Metabolism > Carbohydrate metabolism

Modules complete in this genome
* Glyoxylate cycle (M00012)
* Glycine cleavage system (M00621)
